Spliceosome - Pempheris klunzingeri
KEGG pathway pklu03040
Organism: Pempheris klunzingeri (Eukaryotes > Animals > Fishes > other Teleostei)
The steps and any description are KEGG's general ones. This genome's genes are matched to them by orthology.
Only part of this genome's gene assignments is listed here.
Class: Genetic Information Processing > Transcription

After transcription, eukaryotic mRNA precursors contain protein-coding exons and noncoding introns. In the following splicing, introns are excised and exons are joined by a macromolecular complex, the spliceosome. The standard spliceosome is made up of five small nuclear ribonucleoproteins (snRNPs), U1, U2, U4, U5, and U6 snRNPs, and several spliceosome-associated proteins (SAPs). Spliceosomes are not a simple stable complex, but a dynamic family of particles that assemble on the mRNA precursor and help fold it into a conformation that allows transesterification to proceed. Various spliceosome forms (e.g. A-, B- and C-complexes) have been identified.

Genes:
hsc70 (139204690): heat shock cognate 71 kDa protein [K03283]
hspa1b (139209674): heat shock 70 kDa protein-like [K03283]
139212601: heat shock cognate 71 kDa protein [K03283]
139212796: heat shock cognate 71 kDa protein-like [K03283]
139217296: heat shock 70 kDa protein 1-like [K03283]
snw1 (139218130): SNW domain-containing protein 1 [K06063]
ppie (139211872): peptidyl-prolyl isomerase E (cyclophilin E) [K09564; EC 5.2.1.8]
ppih (139210178): peptidyl-prolyl isomerase H (cyclophilin H) [K09567; EC 5.2.1.8]
prpf19 (139206962): pre-mRNA-processing factor 19 [K10599; EC 2.3.2.27]
snrpb (139210806): small nuclear ribonucleoprotein B and B' [K11086]
snrpd1 (139215672): small nuclear ribonucleoprotein D1 [K11087]
snrpd3l (139218991): small nuclear ribonucleoprotein D3 [K11088]
snrpa (139200078): U1 small nuclear ribonucleoprotein A [K11091]
snrpa1 (139205021): U2 small nuclear ribonucleoprotein A' [K11092]
snrnp70 (139216134): U1 small nuclear ribonucleoprotein 70kDa [K11093]
snrpb2 (139223723): U2 small nuclear ribonucleoprotein B'' [K11094]
snrpd2 (139199983): small nuclear ribonucleoprotein D2 [K11096]
snrpe (139213987): small nuclear ribonucleoprotein E [K11097]
snrpf (139221995): small nuclear ribonucleoprotein F [K11098]
sart1 (139199129): U4/U6.U5 tri-snRNP-associated protein 1 [K11984]
lsm2 (139203088): U6 snRNA-associated Sm-like protein LSm2 [K12621]
lsm3 (139216524): U6 snRNA-associated Sm-like protein LSm3 [K12622]
lsm4 (139202759): U6 snRNA-associated Sm-like protein LSm4 [K12623]
lsm5 (139221196): U6 snRNA-associated Sm-like protein LSm5 [K12624]
lsm6 (139198921): U6 snRNA-associated Sm-like protein LSm6 [K12625]
lsm7 (139202902): U6 snRNA-associated Sm-like protein LSm7 [K12626]
lsm8 (139222029): U6 snRNA-associated Sm-like protein LSm8 [K12627]
prpf4 (139219092): U4/U6 small nuclear ribonucleoprotein PRP4 [K12662]
ppil1 (139215656): peptidyl-prolyl cis-trans isomerase-like 1 [K12733; EC 5.2.1.8]
hnrnpa3 (139208274): heterogeneous nuclear ribonucleoprotein A1/A3 [K12741]
hnrnpa1b (139210337): heterogeneous nuclear ribonucleoprotein A1/A3 [K12741]
ddx46 (139212818): ATP-dependent RNA helicase DDX46/PRP5 [K12811; EC 5.6.2.7]
ddx39b (139215677): ATP-dependent RNA helicase UAP56/SUB2 [K12812; EC 5.6.2.7]
dhx16 (139204974): pre-mRNA-splicing factor ATP-dependent RNA helicase DHX16 [K12813; EC 5.6.2.6]
dhx38 (139214590): pre-mRNA-splicing factor ATP-dependent RNA helicase DHX38/PRP16 [K12815; EC 5.6.2.6]
139219651: ATP-dependent RNA helicase DHX8-like [K12818; EC 5.6.2.6]
139225593: ATP-dependent RNA helicase DHX15 [K12820; EC 5.6.2.6]
prpf40a (139208495): pre-mRNA-processing factor 40 [K12821]
rbm25a (139211561): RNA-binding protein 25 [K12822]
rbm25b (139217522): RNA-binding protein 25 [K12822]
139212869: transcription elongation regulator 1 [K12824]
sf3a1 (139204389): splicing factor 3A subunit 1 [K12825]
sf3a2 (139214428): splicing factor 3A subunit 2 [K12826]
sf3a3 (139215559): splicing factor 3A subunit 3 [K12827]
sf3b1 (139208904): splicing factor 3B subunit 1 [K12828]
sf3b2 (139222891): splicing factor 3B subunit 2 [K12829]
sf3b3 (139201346): splicing factor 3B subunit 3 [K12830]
sf3b4 (139215557): splicing factor 3B subunit 4 [K12831]
sf3b5 (139210956): splicing factor 3B subunit 5 [K12832]
sf3b6 (139218000): pre-mRNA branch site protein p14 [K12833]
phf5a (139220143): PHD finger-like domain-containing protein 5A [K12834]
ddx42 (139216469): ATP-dependent RNA helicase DDX42 [K12835; EC 5.6.2.7]
u2af1 (139208373): splicing factor U2AF 35 kDa subunit [K12836]
139223609: splicing factor U2AF 35 kDa subunit [K12836]
u2af2a (139205580): splicing factor U2AF 65 kDa subunit [K12837]
139216770: splicing factor U2AF 65 kDa subunit [K12837]
smndc1 (139210735): survival of motor neuron-related-splicing factor 30 [K12839]
rbm17 (139222106): splicing factor 45 [K12840]
cherp (139202941): calcium homeostasis endoplasmic reticulum protein [K12841]
139212596: U2-associated protein SR140 [K12842]
u2surp (139220894): U2-associated protein SR140 [K12842]
prpf3 (139205645): U4/U6 small nuclear ribonucleoprotein PRP3 [K12843]
prpf31 (139205205): U4/U6 small nuclear ribonucleoprotein PRP31 [K12844]
139219883: U4/U6 small nuclear ribonucleoprotein SNU13 [K12845]
snrnp27 (139204103): U4/U6.U5 tri-snRNP-associated protein 3 [K12846]
zmat2 (139224800): U4/U6.U5 tri-snRNP component SNU23 [K12848]
prpf38a (139202868): pre-mRNA-splicing factor 38A [K12849]
prpf38b (139214344): pre-mRNA-splicing factor 38B [K12850]
eftud2 (139216664): 116 kDa U5 small nuclear ribonucleoprotein component [K12852]
snrnp200 (139203377): pre-mRNA-splicing helicase BRR2 [K12854; EC 5.6.2.6]
prpf6 (139209817): pre-mRNA-processing factor 6 [K12855]
prpf8 (139199631): pre-mRNA-processing factor 8 [K12856]
ddx23 (139209893): ATP-dependent RNA helicase DDX23/PRP28 [K12858; EC 5.6.2.7]
txnl4a (139215622): U5 snRNP protein, DIM1 family [K12859]
cdc5l (139211092): pre-mRNA-splicing factor CDC5/CEF1 [K12860]
bcas2 (139209906): pre-mRNA-splicing factor SPF27 [K12861]
plrg1 (139198571): pleiotropic regulator 1 [K12862]
cwc15 (139213092): protein CWC15 [K12863]
ctnnbl1 (139209766): beta-catenin-like protein 1 [K12864]
pqbp1 (139209729): polyglutamine-binding protein 1 [K12865]
xab2 (139217155): pre-mRNA-splicing factor SYF1 [K12867]
crnkl1 (139217863): crooked neck [K12869]
isy1 (139216030): pre-mRNA-splicing factor ISY1 [K12870]
rbm22 (139207129): pre-mRNA-splicing factor RBM22/SLT11 [K12872]
bud31 (139216864): bud site selection protein 31 [K12873]
aqr (139211648): intron-binding protein aquarius [K12874]
acin1a (139214745): apoptotic chromatin condensation inducer in the nucleus [K12875]
acin1b (139223189): apoptotic chromatin condensation inducer in the nucleus [K12875]
rbm8a (139205200): RNA-binding protein 8A [K12876]
magoh (139202876): protein mago nashi [K12877]
thoc1 (139214062): THO complex subunit 1 [K12878]
thoc2 (139212610): THO complex subunit 2 [K12879]
thoc3 (139207285): THO complex subunit 3 [K12880]
139198697: THO complex subunit 4 [K12881]
alyref (139216751): THO complex subunit 4 [K12881]
ncbp1 (139206981): nuclear cap-binding protein subunit 1 [K12882]
ncbp2 (139202846): nuclear cap-binding protein subunit 2 [K12883]
rbmx (139207724): heterogeneous nuclear ribonucleoprotein G [K12885]
srsf1a (139199806): serine/arginine-rich splicing factor 1 [K12890]
139212785: serine/arginine-rich splicing factor 1 [K12890]
srsf2b (139217035): serine/arginine-rich splicing factor 2/8 [K12891]
srsf2a (139219817): serine/arginine-rich splicing factor 2/8 [K12891]
srsf3b (139213948): serine/arginine-rich splicing factor 3 [K12892]
srsf3a (139216099): serine/arginine-rich splicing factor 3 [K12892]
139208471: serine/arginine-rich splicing factor 4/5/6 [K12893]
139209362: serine/arginine-rich splicing factor 4/5/6 [K12893]
srsf5a (139211526): serine/arginine-rich splicing factor 4/5/6 [K12893]
srsf4 (139215269): serine/arginine-rich splicing factor 4/5/6 [K12893]
srsf5b (139217674): serine/arginine-rich splicing factor 4/5/6 [K12893]
srsf7a (139200577): serine/arginine-rich splicing factor 7 [K12896]
tra2b (139208893): transformer-2 protein [K12897]
139212133: transformer-2 protein [K12897]
tra2a (139215409): transformer-2 protein [K12897]
eif4a3 (139225598): ATP-dependent RNA helicase [K13025; EC 5.6.2.7]
sf1 (139222532): splicing factor 1 [K13095]
taf15 (139199945): RNA-binding protein FUS [K13098]
fus (139216113): RNA-binding protein FUS [K13098]
gpkow (139209728): G patch domain and KOW motifs-containing protein [K13101]
bud13 (139212994): pre-mRNA-splicing factor CWC26 [K13106]
snip1 (139205833): smad nuclear-interacting protein 1 [K13108]
thoc5 (139203531): THO complex subunit 5 [K13174]
thoc6 (139216734): THO complex subunit 6 [K13175]
thoc7 (139216443): THO complex subunit 7 [K13176]
casc3 (139217206): protein CASC3 [K14323]
srsf9 (139218902): serine/arginine-rich splicing factor 9 [K21123]
yju2 (139212092): splicing factor YJU2 [K28527]
